Estrogen biosynthesis in Chelonoidis abingdonii

Class: Steroid biosynthesis. Proteins placed by automatic annotation (unreviewed entries).

Member: 17beta-estradiol 17-dehydrogenase (EC 1.1.1.62). Genes: HSD17B1 (A0A8C0G3T7)
  17beta-estradiol + NADP(+) = estrone + NADPH + H(+) [RHEA:24616]
  17beta-estradiol + NAD(+) = estrone + NADH + H(+) [RHEA:24612]
